Organism: Methylophilales bacterium MBRS-H7. Proteins placed by automatic annotation (unreviewed entries).

Sub-pathway: iminoaspartate from L-aspartate (oxidase route)
Step 1 of 1: L-aspartate oxidase (EC 1.4.3.16). Genes: VI33_01225 (A0A0H4IWS4)
  L-aspartate + O2 = iminosuccinate + H2O2 [RHEA:25876]

Sub-pathway: quinolinate from iminoaspartate
Step 1 of 1: quinolinate synthase (EC 2.5.1.72). Genes: nadA (VI33_03995, A0A0H4IY28)
  iminosuccinate + dihydroxyacetone phosphate = quinolinate + phosphate + 2 H2O + H(+) [RHEA:25888]

Sub-pathway: nicotinate D-ribonucleotide from quinolinate
Step 1 of 1: nicotinate-nucleotide diphosphorylase (carboxylating) (EC 2.4.2.19). Genes: VI33_01560 (A0A0H4J121)
  nicotinate beta-D-ribonucleotide + CO2 + diphosphate = quinolinate + 5-phospho-alpha-D-ribose 1-diphosphate + 2 H(+) [RHEA:12733]

Sub-pathway: deamido-NAD(+) from nicotinate D-ribonucleotide
Step 1 of 1: nicotinate-nucleotide adenylyltransferase (EC 2.7.7.18). Genes: nadD (VI33_01725, A0A0H4JAH6)
  nicotinate beta-D-ribonucleotide + ATP + H(+) = deamido-NAD(+) + diphosphate [RHEA:22860]

Sub-pathway: NAD(+) from deamido-NAD(+) (L-Gln route)
Step 1 of 1: NAD(+) synthase (glutamine-hydrolyzing) (EC 6.3.5.1). Genes: nadE (VI33_01465, A0A0H4J085)
  deamido-NAD(+) + L-glutamine + ATP + H2O = L-glutamate + AMP + diphosphate + NAD(+) + H(+) [RHEA:24384]

Pathway: NAD(+) biosynthesis (cofactor biosynthesis) in Methylophilales bacterium MBRS-H7.
